Organism: Oryza longistaminata

Inferred computationally, by protein orthology, from the curated rice pathway; names of forms and residue numbers follow that pathway's proteins.

Steps in order:

Reaction 1: L-Glu converts to NAcGlu
Inputs: L-Glu + Ac-CoA
Outputs: NAcGlu + CoA-SH
Takes place in: plastid stroma
Enzyme or catalyst: KN539048.1_FG001, L-glutamate N-acetyltransferase activity, acting on acetyl-CoA as donor (EC 2.3.1.1)
Where:
  L-Glu = L-glutamate(1-)
  Ac-CoA = acetyl-CoA(4-)
  NAcGlu = N-acetyl-L-glutamic acid
  CoA-SH = coenzyme A(4-)
Next: step 2

Reaction 2: Conversion of NAcGlu to N-acetylglutamyl phosphate
Inputs: NAcGlu + ATP
Outputs: N-acetylglutamyl-phosphate + ADP
Takes place in: plastid stroma
Enzyme or catalyst: Acetylglutamate kinase, acetylglutamate kinase activity (EC 2.7.2.8)
Where:
  N-acetylglutamyl-phosphate = N-acetyl-L-gamma-glutamyl phosphate
  Acetylglutamate kinase = any of KN539030.1_FG011, KN539414.1_FG010
Next: step 3

Reaction 3: Conversion of N-acetylglutamyl phosphate to N-acetyl-L-glutamate-5-semialdehyde
Inputs: N-acetylglutamyl-phosphate + NADPH
Outputs: N-acetyl-L-glutamate 5-semialdehyde + NADP+ + Pi
Takes place in: plastid stroma
Enzyme or catalyst: N-acetyl-gamma-glutamyl-phosphate reductase, N-acetyl-gamma-glutamyl-phosphate reductase (NADP+) activity (EC 1.2.1.38)
Where:
  N-acetyl-L-glutamate 5-semialdehyde = 2-acetamido-5-oxopentanoic acid
  N-acetyl-gamma-glutamyl-phosphate reductase = any of Homologues of N-acetyl-gamma-glutamyl-phosphate reductase, KN538861.1_FG002
  Homologues of N-acetyl-gamma-glutamyl-phosphate reductase = any of KN543946.1_FG001, KN544740.1_FG001
Next: step 4

Reaction 4: Conversion of L-Glu to N-acetyl-L-ornithine
Inputs: L-Glu + N-acetyl-L-glutamate 5-semialdehyde
Outputs: N-acetyl-L-ornithine + 2OG
Takes place in: plastid stroma
Enzyme or catalyst: KN541570.1_FG003, aspartate-semialdehyde dehydrogenase (NADP+) activity (EC 1.2.1.11)
Where:
  N-acetyl-L-ornithine = N(2)-acetyl-L-ornithine
  2OG = 2-oxoglutarate(2-)
Next: step 5
Leads on, in another pathway, to: Synthesis of L-Ornithine catalyzed by acetyltransferase

Reaction 5: Synthesis of L-Ornithine catalyzed by deacetylase
Inputs: N-acetyl-L-ornithine + H2O
Outputs: L-Orn + CH3COO-
Takes place in: plastid stroma
Enzyme or catalyst: KN539661.1_FG004, acetylornithine deacetylase activity (EC 3.5.1.16)
Where:
  L-Orn = L-ornithinium(1+)
  CH3COO- = acetic acid
Leads on, in another pathway, to: ornithine carbamoyltransferase; Conversion of L-Ornithine to L-citrulline; ornithine carbamoyltransferase (L-ornithine to L-citrulline)

Members (8): KN538861.1_FG002, KN539030.1_FG011, KN539048.1_FG001, KN539414.1_FG010, KN539661.1_FG004, KN541570.1_FG003, KN543946.1_FG001, KN544740.1_FG001

Pathway: Ornithine biosynthesis
Plant Reactome R-OLO-1119539; GO: L-ornithine biosynthetic process (GO:0006592)

Part of: Amino acid biosynthesis